Starch and sucrose metabolism in Lactobacillus helveticus H10
Subsystem of AGORA2 Lactobacillus helveticus H10, a genome-scale metabolic model of Lactobacillus helveticus H10, version 2.01. It holds 18 reactions and 16 genes.
Reactions are grouped by the subsystem they have in other AGORA2 strains.

reaction | equation | compartment | EC | gene rule | PMID
1,4-beta-D-Glucan glucohydrolase | cellobiose + H2O → 2 D-glucose | cytoplasm | 3.2.1.21 | LBHH_RS06565 | -
beta-glucosidase (methyl-alpha-D-glucoside) | H2O + alpha-Methyl-D-glucoside ⇌ D-glucose + methanol | cytoplasm | 3.2.1.21 | LBHH_RS06565 | -
beta-glucosidase | H2O + beta-Methylglucoside ⇌ D-glucose + methanol | cytoplasm | 3.2.1.21 | LBHH_RS06565 | -
Maltose phosphorylase | Maltose + phosphate ⇌ beta D-Glucose 1-phosphate + D-glucose | cytoplasm | 2.4.1.8 | (LBHH_RS10275 and (WP_014564321.1 or LBHH_RS10275)) or WP_012211687.1 | -
alpha,alpha-Trehalose:orthophosphate beta-D-glucosyltransferase | phosphate + Trehalose ⇌ beta D-Glucose 1-phosphate + D-glucose | cytoplasm | 2.4.1.64 | LBHH_RS10275 and (WP_014564321.1 or LBHH_RS10275) | -
Sucrose:sucrose 1F-beta-D-fructosyltransferase | 2 Sucrose ⇌ 1F-beta-D-Fructosylsucrose + D-glucose | cytoplasm | - | LBHH_RS06605 or WP_014563781.1 or WP_023061223.1 or LBHH_RS08450 | -
Maltodextrin glucosidase (dextrin) | Dextrin + 5 H2O → 6 D-glucose | cytoplasm | 3.2.1.20 | LBHH_RS10285 | -
beta-fructofuranosidase | H2O + Sucrose 6-phosphate → D-Fructose + D-Glucose 6-phosphate | cytoplasm | 3.2.1.26 | LBHH_RS08745 | -
3 phospho D glyceroyl phosphate alpha D glucose 1 phosphate 6 phosphotransferase | 3-Phospho-D-glyceroyl phosphate + D-Glucose 1-phosphate ⇌ 3-Phospho-D-glycerate + Alpha-D-Glucose 1,6-bisphosphate | cytoplasm | - | LBHH_RS06190 | -
Isomaltose 6-alpha-D-glucanohydrolase | H2O + Isomaltose, Brachiose → 2 D-glucose | cytoplasm | 3.2.1.10 | LBHH_RS10285 | -
maltose-6-phosphate hydrolase | H2O + Maltose 6-phosphate → D-Glucose 6-phosphate + D-glucose | cytoplasm | 3.2.1.122 | LBHH_RS09205 | -
Maltodextrin glucosidase (maltoheptaose) | H2O + maltoheptaose → D-glucose + Maltohexaose | cytoplasm | 3.2.1.1 | LBHH_RS10285 | -
Maltodextrin glucosidase (maltohexaose) | H2O + Maltohexaose → D-glucose + maltopentaose | cytoplasm | 3.2.1.1 | LBHH_RS10285 | -
Maltodextrin glucosidase (maltopentaose) | H2O + maltopentaose → D-glucose + Maltotetraose | cytoplasm | 3.2.1.1 | LBHH_RS10285 | -
Maltodextrin glucosidase (maltotetraose) | H2O + Maltotetraose → D-glucose + maltotriose | cytoplasm | 3.2.1.1 | LBHH_RS10285 | -
Maltodextrin Glucosidase (Maltotriose) | H2O + maltotriose → D-glucose + Maltose | cytoplasm | 3.2.1.20 | LBHH_RS10285 | -
Alpha-Glucosidase | H2O + Maltose → 2 D-glucose | cytoplasm | 3.2.1.20 | LBHH_RS10285 or WP_014564261.1 or WP_014562883.1 or LBHH_RS00790 | -
trehalose-6-phosphate hydrolase | H2O + alpha,alpha-Trehalose 6-phosphate → D-Glucose 6-phosphate + D-glucose | cytoplasm | 3.2.1.93 | LBHH_RS02570 | -